# Foxd3
Organism: Mus musculus (translated from human by orthology)
Identifier: A2BDY3

Regulation collected from pathway and interaction resources:
- E2f4 (Transcription factor E2F4) induces transcription of Foxd3 [HOCOMOCO, HTRI, HTRIdb, DoRothEA confidence C; PMID 11799066]
- Binding partners, no direction known: Pou5f1 [HPRD, SPIKE; PMID 11891324, 17145710]